cyanide degradation

Organism: Zea mays Ms71
Source: MaizeGDB_E2P2_Ms71 E2P2 pathway table (computationally predicted pathway/genome database)

Identifier: P401-PWY
Pathway class: Degradation/Utilization/Assimilation - Other
Linked pathways: 3-cyano-L-alanine -> cyanide detoxification I; hydrogen cyanide -> ethylene biosynthesis I (plants)
Evidence in the reference record: experimental
References: PMID 10889265, 16593463, 5784950

Summary (from the reference record of this pathway):
General background: Cyanide is a byproduct of the biosynthesis of the plant hormone ethylene. The oxidation of the immediate precursor of ethylene, i.e. 1-aminocyclopropane-1-carboxylic acid produces cyanide which is converted to β-cyanoalanine [PMID 16593463] which is channeled towards asparagine biosynthesis (see cyanide detoxification I). β-cyanoalanine has also been found to be an effective defense molecule against a variety of predators [PMID 5784950]. About the pathway: Because of the catalytic activity of β-cyanoalanine synthase cyanide does not accumulate in plants but is metabolized and directed towards the formation of L-asparagine. The enzyme catalyzing the formation of the non-protein amino acid beta-cyanoalanine from cysteine and cyanide, i.e. β-cyanoalanine synthase has been partially purified and characterized in spinach and <Arabidopsis thaliana [PMID 10889265].

Steps:
1. L-cysteine + hydrogen cyanide => hydrogen sulfide + 3-cyano-L-alanine + H+ (EC 4.4.1.9; L-3-CYANOALANINE-SYNTHASE-RXN)
   enzyme: L-3-cyanoalanine synthase, encoded by Zm00035ab091510

Genes (1): Zm00035ab091510
